Organism: Asparagus officinalis

Inferred computationally, by protein orthology, from the curated rice pathway; names of forms and residue numbers follow that pathway's proteins.

Steps:

Step 1: Xanthoxin dehydrogenase
NAD+ + xanthoxin → H+ + NADH + abscisic aldehyde
Takes place in: cytosol
Catalysed by: LOC109848475, oxidoreductase activity (EC 1)
Where:
  xanthoxin = 2-cis,4-trans-xanthoxin

Genes (1): LOC109848475

These steps make up the pathway: Abscisic acid biosynthesis
Plant Reactome R-AOF-1119374; GO: abscisic acid biosynthetic process (GO:0009688)

Part of: ABA biosynthesis and mediated signaling; Abscisic acid homeostasis